# DNA damage response > DNA damage sensing and signalling > DNA damage checkpoint activation > 9-1-1 complex recruiting factor (RAD17)

Organism: Lolium perenne
Source: MapMan bin assignment (PLAZA 5.0)

Genes assigned to this bin (1):
- V3.Lp_chr4_0G23562

Identifier: 14.1.3.3
Parent bin: DNA damage response > DNA damage sensing and signalling > DNA damage checkpoint activation
